Pyridoxal 5'-phosphate biosynthesis in Streptomyces chattanoogensis

Class: Cofactor biosynthesis. Proteins placed by automatic annotation (unreviewed entries).

Member: pyridoxal 5'-phosphate synthase (glutamine hydrolyzing) (EC 4.3.3.6). Genes: pdxS (ADL29_08820, A0A0N0H284)
  aldehydo-D-ribose 5-phosphate + D-glyceraldehyde 3-phosphate + L-glutamine = pyridoxal 5'-phosphate + L-glutamate + phosphate + 3 H2O + H(+) [RHEA:31507]
Member: pyridoxal 5'-phosphate synthase (glutamine hydrolyzing) (EC 4.3.3.6); glutaminase (EC 3.5.1.2). Genes: pdxT (ADL29_08825, A0A0N0H2I1)
  aldehydo-D-ribose 5-phosphate + D-glyceraldehyde 3-phosphate + L-glutamine = pyridoxal 5'-phosphate + L-glutamate + phosphate + 3 H2O + H(+) [RHEA:31507]
  L-glutamine + H2O = L-glutamate + NH4(+) [RHEA:15889]
